Organism: Cupriavidus pauculus. Proteins placed by automatic annotation (unreviewed entries).

Sub-pathway: 5-phospho-alpha-D-ribose 1-diphosphate from D-ribose 5-phosphate (route I)
Step 1 of 1: ribose-phosphate diphosphokinase (EC 2.7.6.1). Genes: prs (CYJ10_02575, A0A2N5CIY8), prs (EHF44_03930, A0A3G8GWR3), prs (FOB72_13040, A0A5P2H4C9)
  D-ribose 5-phosphate + ATP = 5-phospho-alpha-D-ribose 1-diphosphate + AMP + H(+) [RHEA:15609]

Sub-pathway: 5-phospho-alpha-D-ribose 1-diphosphate from D-ribose 5-phosphate (route II)
Step 3 of 3: ribose 1,5-bisphosphate phosphokinase (EC 2.7.4.23). Genes: phnN (CYJ10_21045, A0A2N5C9A1), phnN (EHF44_01790, A0A3G8GVM5), phnN (FOB72_02125, A0A5P2GZD5)
  alpha-D-ribose 1,5-bisphosphate + ATP = 5-phospho-alpha-D-ribose 1-diphosphate + ADP [RHEA:20109]
Step 3 of 3: ribose 1,5-bisphosphate phosphokinase (EC 2.7.4.23); thymidine phosphorylase (EC 2.4.2.4). Genes: phnN (EHF44_27045, A0A3G8HA31), phnN (FOB72_21880, A0A5P2H9T0)
  alpha-D-ribose 1,5-bisphosphate + ATP = 5-phospho-alpha-D-ribose 1-diphosphate + ADP [RHEA:20109]
  thymidine + phosphate = 2-deoxy-alpha-D-ribose 1-phosphate + thymine [RHEA:16037]

Pathway: 5-phospho-alpha-D-ribose 1-diphosphate biosynthesis (metabolic intermediate biosynthesis) in Cupriavidus pauculus.
